Alternate Carbon Metabolism in Mycobacterium doricum DSM 44339
Subsystem of EMBL GEMs Mycobacterium doricum DSM 44339, a genome-scale metabolic model of Mycobacterium doricum DSM 44339. It holds 47 reactions and 47 genes.
The model file names no subsystems; reactions are grouped by the subsystem or pathway that their identifiers have in BiGG, VMH, KEGG or MetaCyc, so a group may be only a fragment of its pathway.

- H2O + 2-Hydroxyhepta-2-4-dienedioate → 2,4-Dihydroxyhept-2-enedioate in the cytosol. 2hh24dd hydratase, encoded by WP_085189356.1.
- 2,4-Dihydroxyhept-2-enedioate → Pyruvate + Succinic semialdehyde in the cytosol. 2,4-dihydroxyhept-2-ene-1,7-dioic acid aldolase (EC 4.1.2.52), no gene assigned.
- 5-Dehydro-D-gluconate + H+ + NADPH ⇌ D-Gluconate + NADP+ in the cytosol. 5-dehydro-D-gluconate reductase (EC 1.1.1.69), encoded by WP_085190607.1 or WP_085191141.1.
- ATP + D-Gluconate → 6-Phospho-D-gluconate + ADP + H+ in the cytosol. Gluconokinase (EC 2.7.1.12), encoded by WP_085192276.1.
- N-acetylmuramate 6-phosphate + H2O → N-Acetyl-D-glucosamine 6-phosphate + D-Lactate in the cytosol. N-acetylmuramate 6-phosphate hydrolase (EC 4.2.1.126), no gene assigned.
- D-Glyceraldehyde + H+ + NADH ⇌ Glycerol + NAD+ in the cytosol. Alcohol dehydrogenase (glycerol) (EC 1.1.1.72), encoded by WP_085190499.1.
- ATP + Glycerol → ADP + Glycerol 3-phosphate + H+ in the cytosol. Glycerol kinase (EC 2.7.1.30), encoded by WP_085191872.1.
- Glycerol 3-phosphate + H2O → Glycerol + Phosphate in the cytosol. Glycerol-3-phosphatase (EC 3.1.3.21), encoded by WP_085192361.1.
- H2O + NAD+ + Phenylacetaldehyde ⇌ 2 H+ + NADH + Phenylacetic acid in the cytosol. Aldehyde dehydrogenase (phenylacetaldehyde, NAD) (EC 1.2.1.5), encoded by WP_085191084.1.
- L-Arginine + H2O → L-Citrulline + Ammonium in the cytosol. Arginine deiminase (EC 3.5.3.6), encoded by WP_085188110.1.
- H2O + Cyclic diguanosine monophosphate → H+ + 5-Phosphoguanylyl(3->5)guanosine in the cytosol. 3,5-cyclic-nucleotide phosphodiesterase, encoded by WP_085188391.1 or WP_085192160.1 or WP_085192235.1 or WP_085192376.1 or WP_099050166.1.
- H2O + L-Lactaldehyde + NAD+ → 2 H+ + L-Lactate + NADH in the cytosol. Lactaldehyde dehydrogenase (EC 1.2.1.22), encoded by WP_085187316.1 or WP_085190499.1.
- H+ + L-Lactaldehyde + NADH ⇌ (S)-Propane-1,2-diol + NAD+ in the cytosol. Lacaldehyde reductase (S-propane-1,2-diol forming) (EC 1.1.1.77), encoded by WP_085192428.1.
- 2-Phosphoglycolate + H2O → Glycolate + Phosphate in the cytosol. Phosphoglycolate phosphatase (EC 3.1.3.18), encoded by WP_085187178.1 or WP_085191313.1 or WP_099050259.1.
- Glycolate + Ubiquinone-8 → Glyoxylate + Ubiquinol-8 in the cytosol. Glycolate oxidase, encoded by WP_085189198.1.
- Glycolate + Menaquinone 8 → Glyoxylate + Menaquinol 8 in the cytosol. Glycolate oxidase, encoded by WP_085189198.1.
- 2-Demethylmenaquinone 8 + Glycolate → 2-Demethylmenaquinol 8 + Glyoxylate in the cytosol. Glycolate oxidase, encoded by WP_085189198.1.
- D-Mannose 1-phosphate ⇌ D-Mannose 6-phosphate in the cytosol. Phosphomannomutase (EC 5.4.2.8), encoded by WP_085187087.1 or WP_085190140.1 or WP_085192342.1.
- D-Mannose 6-phosphate ⇌ D-Fructose 6-phosphate in the cytosol. Mannose-6-phosphate isomerase (EC 5.3.1.8), encoded by WP_085190136.1 or WP_085192614.1.
- D-Fructose 6-phosphate + H2O → D-Fructose + Phosphate in the cytosol. D-fructose 6-phosphate phosphatase, encoded by WP_085192361.1.
- ATP + D-Fructose → ADP + D-Fructose 6-phosphate + H+ in the cytosol. Hexokinase (D-fructose:ATP) (EC 2.7.1.4), encoded by WP_085187998.1.
- H2O + D-Mannose 6-phosphate → D-Mannose + Phosphate in the cytosol. Mannose 6-phosphate phosphatase, encoded by WP_085192361.1 or WP_085192790.1.
- ATP + D-Mannose → ADP + H+ + D-Mannose 6-phosphate in the cytosol. Hexokinase (D-mannose:ATP) (EC 2.7.1.7), no gene assigned.
- Propanoyl-CoA + Succinate → Propionate (n-C3:0) + Succinyl-CoA in the cytosol. Propanoyl-CoA: succinate CoA-transferase (EC 2.8.3.1), no gene assigned.
- Succinyl-CoA → (R)-Methylmalonyl-CoA in the cytosol. Methylmalonyl-CoA mutase (EC 5.4.99.2), encoded by WP_085187676.1 and WP_085187932.1.
- (R)-Methylmalonyl-CoA ⇌ (S)-Methylmalonyl-CoA in the cytosol. Methylmalonyl-CoA epimerase (EC 5.1.99.1), encoded by WP_085187342.1 or WP_085191776.1.
- 2-Deoxy-D-ribose 1-phosphate ⇌ 2-Deoxy-D-ribose 5-phosphate in the cytosol. Phosphopentomutase 2 (deoxyribose) (EC 5.4.2.7), no gene assigned.
- 2-Deoxy-D-ribose 5-phosphate → Acetaldehyde + Glyceraldehyde 3-phosphate in the cytosol. Deoxyribose-phosphate aldolase (EC 4.1.2.4), encoded by WP_085192921.1.
- Acetaldehyde + H2O + NAD+ → Acetate + 2 H+ + NADH in the cytosol. Aldehyde dehydrogenase (acetaldehyde, NAD) (EC 1.2.1.5), encoded by WP_085190627.1.
- UDPglucose ⇌ UDPgalactose in the cytosol. UDPglucose 4-epimerase (EC 5.1.3.2), encoded by WP_085188338.1 or WP_085192175.1 or WP_099050270.1.
- (S)-3-Methyl-2-oxopentanoate + CoA + Ferredoxin (oxidized form 4:2) ⇌ CO2 + H+ + 2-Methylbutanoyl-CoA + Ferredoxin (reduced form 4:2) in the cytosol. 3-methyl-2-oxopentanoate dehydrogenase (ferredoxin), no gene assigned.
- Maltose + Maltotriose → D-Glucose + Maltotetraose in the cytosol. Amylomaltase (maltotriose) (EC 2.4.1.25), encoded by WP_085192838.1.
- Maltose + Maltotetraose → D-Glucose + Maltopentaose in the cytosol. Amylomaltase (maltotetraose) (EC 2.4.1.25), encoded by WP_085192838.1.
- Maltose + Maltopentaose → D-Glucose + Maltohexaose in the cytosol. Amylomaltase (maltopentaose) (EC 2.4.1.25), encoded by WP_085192838.1.
- Maltose + Maltohexaose → D-Glucose + Maltoheptaose in the cytosol. Amylomaltase (maltohexaose) (EC 2.4.1.25), encoded by WP_085192838.1.
- Maltopentaose + Phosphate ⇌ D-Glucose 1-phosphate + Maltotetraose in the cytosol. Maltodextrin phosphorylase (maltopentaose) (EC 2.4.1.1), no gene assigned.
- D-Glucose 1-phosphate ⇌ D-Glucose 6-phosphate in the cytosol. Phosphoglucomutase (EC 5.4.2.5), encoded by WP_085191983.1.
- D-Glucose 6-phosphate + UDPglucose → H+ + Alpha,alpha'-Trehalose 6-phosphate + UDP in the cytosol. Alpha,alpha-trehalose-phosphate synthase (UDP-forming) (EC 2.4.1.15), encoded by WP_085188443.1.
- H2O + Alpha,alpha'-Trehalose 6-phosphate → D-Glucose 6-phosphate + D-Glucose in the cytosol. Trehalose-6-phosphate hydrolase (EC 3.2.1.93), encoded by WP_085187487.1.
- H2O + Alpha,alpha'-Trehalose 6-phosphate → Phosphate + Trehalose in the cytosol. Trehalose-phosphatase (EC 3.1.3.12), encoded by WP_085188427.1 or (WP_085188427.1 and WP_085191407.1).
- Trehalose ⇌ Maltose in the cytosol. Maltose trehalose isomerase (EC 5.4.99.16), encoded by WP_085188204.1 or WP_085188447.1.
- H2O + Maltotetraose → D-Glucose + Maltotriose in the cytosol. Maltodextrin glucosidase (maltotetraose), encoded by WP_085192886.1.
- H2O + Maltotriose → D-Glucose + Maltose in the cytosol. Maltodextrin glucosidase (maltotriose) (EC 3.2.1.20), encoded by WP_085192886.1.
- Formyl-CoA + Oxalate ⇌ Formate + Oxalyl-CoA in the cytosol. Formyl-CoA Transferase (EC 2.8.3.16), encoded by WP_085187496.1.
- H+ + Oxalyl-CoA → CO2 + Formyl-CoA in the cytosol. Oxalyl-CoA decarboxylase (EC 4.1.1.8), no gene assigned.
- H2O + Alpha-D-Ribose 5-phosphate → Phosphate + D-Ribose in the cytosol. Ribose 5-phosphate phosphatase, encoded by WP_085192361.1.
- ATP + D-Ribose → ADP + H+ + Alpha-D-Ribose 5-phosphate in the cytosol. Ribokinase (EC 2.7.1.15), encoded by WP_085189817.1.

Genes: WP_085189356.1, WP_085190607.1, WP_085191141.1, WP_085190499.1, WP_085191084.1, WP_085190627.1, WP_085192838.1, WP_085188110.1, WP_085188391.1, WP_085192160.1, WP_085192235.1, WP_085192376.1, WP_099050166.1, WP_085192921.1, WP_085192361.1, WP_085187496.1, WP_085189198.1, WP_085191872.1, WP_085192276.1, WP_085187998.1, WP_085187316.1, WP_085192428.1, WP_085190136.1, WP_085192614.1, WP_085192886.1, WP_085187342.1, WP_085191776.1, WP_085187676.1, WP_085187932.1, WP_085192790.1, WP_085188204.1, WP_085188447.1, WP_085187178.1, WP_085191313.1, WP_099050259.1, WP_085191983.1, WP_085187087.1, WP_085190140.1, WP_085192342.1, WP_085189817.1, WP_085187487.1, WP_085188427.1, WP_085191407.1, WP_085188443.1, WP_085188338.1, WP_085192175.1, WP_099050270.1